Ribosome 30S subunit in Sulfuricella denitrificans skB26

Genome GCF_000297055.2 (Betaproteobacteria); 21 of 21 orthologous groups present.

- RpsA, Ribosomal protein S1 (COG0539): SCD_RS05120 (WP_009206177.1, 572 aa)
- RpsB, Ribosomal protein S2 (COG0052): SCD_RS08095 (WP_009205587.1, 245 aa)
- RpsC, Ribosomal protein S3 (COG0092): SCD_RS03135 (WP_009206579.1, 236 aa)
- RpsD, Ribosomal protein S4 or related protein (COG0522): SCD_RS03225 (WP_009206561.1, 208 aa)
- RpsE, Ribosomal protein S5 (COG0098): SCD_RS03190 (WP_009206568.1, 171 aa)
- RpsF, Ribosomal protein S6 (COG0360): SCD_RS08870 (WP_009204796.1, 134 aa)
- RpsG, Ribosomal protein S7 (COG0049): SCD_RS03085 (WP_009206589.1, 156 aa)
- RpsH, Ribosomal protein S8 (COG0096): SCD_RS03175 (WP_009206571.1, 131 aa)
- RpsI, Ribosomal protein S9 (COG0103): SCD_RS12465 (WP_009207718.1, 130 aa)
- RpsJ, Ribosomal protein S10 (COG0051): SCD_RS03100 (WP_009206586.1, 102 aa)
- RpsK, Ribosomal protein S11 (COG0100): SCD_RS03220 (WP_009206562.1, 129 aa)
- RpsL, Ribosomal protein S12 (COG0048): SCD_RS03080 (WP_009206590.1, 125 aa)
- RpsM, Ribosomal protein S13 (COG0099): SCD_RS03215 (WP_009206563.1, 120 aa)
- RpsN, Ribosomal protein S14 (COG0199): SCD_RS03170 (WP_009206572.1, 101 aa)
- RpsO, Ribosomal protein S15P/S13E (COG0184): SCD_RS08480 (WP_041673405.1, 89 aa)
- RpsP, Ribosomal protein S16 (COG0228): SCD_RS12165 (WP_009205463.1, 80 aa)
- RpsQ, Ribosomal protein S17 (COG0186): SCD_RS03150 (WP_009206576.1, 87 aa)
- RpsR, Ribosomal protein S18 (COG0238): SCD_RS08860 (WP_009204794.1, 88 aa)
- RpsS, Ribosomal protein S19 (COG0185): SCD_RS03125 (WP_009206581.1, 91 aa)
- RpsT, Ribosomal protein S20 (COG0268): SCD_RS10800 (WP_009205189.1, 87 aa)
- RpsU, Ribosomal protein S21 (COG0828): SCD_RS12110 (WP_009205451.1, 70 aa)
